# Pinene, camphor and geraniol degradation - Streptomyces rubrolavendulae
KEGG pathway srn00907
Organism: Streptomyces rubrolavendulae (Prokaryotes > Bacteria > Actinomycetota > Streptomyces)
Genes are placed on KEGG's reference pathway by orthology. The organism may not use every step.
Class: Metabolism > Metabolism of terpenoids and polyketides

[Reactions]
  3-Hydroxy-3-(4-methylpent-3-en-1-yl)glutaryl-CoA => 7-Methyl-3-oxo-6-octenoyl-CoA. 3-Hydroxy-3-(4-methylpent-3-en-1-yl)glutaryl-CoA <=> 7-Methyl-3-oxo-6-octenoyl-CoA + Acetate (R08090, EC 4.1.3.4). Catalysed by hydroxymethylglutaryl-CoA lyase: yngG (A4G23_01830).
  7-Methyl-3-oxo-6-octenoyl-CoA => 5-Methylhex-4-enoyl-CoA. 7-Methyl-3-oxo-6-octenoyl-CoA + CoA <=> 5-Methylhex-4-enoyl-CoA + Acetyl-CoA (R08091, EC 2.3.1.16). Catalysed by acetyl-CoA acyltransferase: paaJ (A4G23_04639).
  (2E)-5-Methylhexa-2,4-dienoyl-CoA => 3-Hydroxy-5-methylhex-4-enoyl-CoA. (2E)-5-Methylhexa-2,4-dienoyl-CoA + H2O <=> 3-Hydroxy-5-methylhex-4-enoyl-CoA (R08093, EC 4.2.1.17). Catalysed by enoyl-CoA hydratase: echA8 (A4G23_04028); 3-hydroxyacyl-CoA dehydrogenase / enoyl-CoA hydratase / 3-hydroxybutyryl-CoA epimerase: fadJ_2 (A4G23_05010).
  3-Hydroxy-5-methylhex-4-enoyl-CoA => 5-Methyl-3-oxo-4-hexenoyl-CoA. 3-Hydroxy-5-methylhex-4-enoyl-CoA + NAD+ <=> 5-Methyl-3-oxo-4-hexenoyl-CoA + NADH + H+ (R08094, EC 1.1.1.35). Catalysed by 3-hydroxyacyl-CoA dehydrogenase / enoyl-CoA hydratase / 3-hydroxybutyryl-CoA epimerase: fadJ_2.
  5-Methyl-3-oxo-4-hexenoyl-CoA => 3-Methylcrotonyl-CoA. 5-Methyl-3-oxo-4-hexenoyl-CoA + CoA <=> 3-Methylcrotonyl-CoA + Acetyl-CoA (R08095, EC 2.3.1.16). Catalysed by acetyl-CoA acyltransferase: paaJ.
  cis-2-Methyl-5-isopropylhexa-2,5-dienoyl-CoA => 3-Hydroxy-2,6-dimethyl-5-methylene-heptanoyl-CoA. cis-2-Methyl-5-isopropylhexa-2,5-dienoyl-CoA + H2O <=> 3-Hydroxy-2,6-dimethyl-5-methylene-heptanoyl-CoA (R06411, EC 4.2.1.17). Catalysed by enoyl-CoA hydratase: echA8; 3-hydroxyacyl-CoA dehydrogenase / enoyl-CoA hydratase / 3-hydroxybutyryl-CoA epimerase: fadJ_2.
  trans-2-Methyl-5-isopropylhexa-2,5-dienoyl-CoA => 3-Hydroxy-2,6-dimethyl-5-methylene-heptanoyl-CoA. trans-2-Methyl-5-isopropylhexa-2,5-dienoyl-CoA + H2O <=> 3-Hydroxy-2,6-dimethyl-5-methylene-heptanoyl-CoA (R06412, EC 4.2.1.17). Catalysed by enoyl-CoA hydratase: echA8; 3-hydroxyacyl-CoA dehydrogenase / enoyl-CoA hydratase / 3-hydroxybutyryl-CoA epimerase: fadJ_2.
